GMP biosynthesis in Companilactobacillus alimentarius DSM 20249

Class: Purine metabolism. Proteins placed by automatic annotation (unreviewed entries).

Sub-pathway: GMP from XMP (L-Gln route)
Step 1 of 1: GMP synthase (glutamine-hydrolyzing) (EC 6.3.5.2). Genes: guaA (LA20249_08890, A0A2K9HIB1)
  XMP + L-glutamine + ATP + H2O = GMP + L-glutamate + AMP + diphosphate + 2 H(+) [RHEA:11680]
